A KEGG organism pathway
Organism: Pelagovum pacificum (Prokaryotes > Bacteria > Alphaproteobacteria > Pelagovum)
The steps and any description are KEGG's general ones. This genome's genes are matched to them by orthology.

[Interactions and regulation (reference wiring, genes placed by orthology)]
- I8N54_09010 [iscS] activates sseA.
- I8N54_09010 [iscS] activates I8N54_10940 [tusA].
- moaD activates I8N54_17495 [MOCS2B].

[Genes]
- I8N54_09010: aminotransferase class V-fold PLP-dependent enzyme [K04487; EC 2.8.1.7]
- sseA (I8N54_17750): 3-mercaptopyruvate sulfurtransferase [K01011; EC 2.8.1.1, 2.8.1.2]
- I8N54_10940: sulfurtransferase TusA family protein [K04085; EC 2.8.1.-]
- mnmA (I8N54_08750): tRNA 2-thiouridine(34) synthase MnmA [K00566; EC 2.8.1.13]
- I8N54_17495: molybdenum cofactor biosynthesis protein MoaE [K03635; EC 2.8.1.12]
- moaA (I8N54_06225): GTP 3',8-cyclase MoaA [K03639; EC 4.1.99.22]
- moaD (I8N54_17500): molybdopterin converting factor subunit 1 [K03636]
- moaC (I8N54_08590): cyclic pyranopterin monophosphate synthase MoaC [K03637; EC 4.6.1.17]
- moaB (I8N54_01260): molybdenum cofactor biosynthesis protein B [K03638; EC 2.7.7.75]

The pathway described above: Sulfur relay system - Pelagovum pacificum
KEGG pathway ppaf04122
Class: Genetic Information Processing > Folding, sorting and degradation

Ubiquitin and ubiquitin-like proteins (Ubls) are signalling messengers that control many cellular functions, such as cell proliferation, apoptosis, and DNA repair. It is suggested that Ub-protein modification evolved from prokaryotic sulfurtransfer systems. Molybdenum cofactor (Moco) and thiamin are sulfur-containing cofactors whose biosynthesis includes a key sulfur transfer step that uses unique sulfur carrier proteins, MoaD and ThiS. Ubiquitin, MoaD, and ThiS are all structurally related proteins whose C-termini are activated through adenylation by homologous E1-like enzymes. s2T biosynthesis may share similar chemistry with Moco and thiamin synthesis. In Saccharomyces cerevisiae, Urm1 and Uba4 function as part of a ubl protein conjugation system, though they have sequence homology to bacterial sulfur-transfer enzymes and the ability to function in sulfur transfer.
